Nucleotide metabolism > purines > catabolism > ureidoglycolate amidohydrolase
Saccharum spontaneum, MapMan bin assignment (PLAZA 5.0)

Identifier: 6.1.5.10
Parent bin: Nucleotide metabolism > purines > catabolism

Genes assigned to this bin (4):
- Sspon.02G0030450-2C
- Sspon.02G0030450-1A
- Sspon.02G0030450-3D
- Sspon.02G0030450-1P
